A KEGG organism pathway
Organism: Yamadazyma tenuis (Eukaryotes > Fungi > Ascomycetes > Pichiomycetes)
Genes are placed on KEGG's reference pathway by orthology. The organism may not use every step.

[Genes]
* GET3 (18248298): Golgi to ER traffic-protein [K01551; EC 7.3.2.7, 7.3.-.-]
* PSN45_002627 (18245578): signal recognition particle subunit SRP14 [K03104]
* SEC65 (18246286): signal recognition particle subunit SRP19 [K03105]
* SRP68 (18248118): signal recognition particle subunit SRP68 [K03107]
* srp72 (18250446): signal recognition particle subunit SRP72 [K03108]
* PSN45_000780 (18250833): YidC/Oxa1 family membrane protein insertase [K03217]
* SBH1 (18247742): protein transport protein SEC61 subunit beta [K09481]
* SEC63 (18248903): translocation protein SEC63 [K09540]
* IMP1 (18250659): mitochondrial inner membrane protease subunit 1 [K09647; EC 3.4.21.-]
* SEC61 (18248782): protein transport protein SEC61 subunit alpha [K10956]
* SSH1 (18248828): protein transport protein SEC61 subunit alpha [K10956]
* SEC62 (18248258): translocation protein SEC62 [K12275]
* SPC2 (18247703): signal peptidase complex subunit 2 [K12947; EC 3.4.-.-]
* SPC3 (18246843): signal peptidase complex subunit 3 [K12948; EC 3.4.-.-]
* SEC11 (18248222): Signal peptidase complex catalytic subunit [K13280; EC 3.4.21.89]
* SRP101 (18249644): signal recognition particle receptor subunit alpha [K13431]
* GET1 (18248415): GET complex subunit get1 [K22384]
* GET2 (18250528): GET complex subunit get2 [K22386]
* PSN45_003600 (90982094): Golgi to ER traffic protein 4 [K23387]
* PHO88 (18246695): phosphate transporter (Pho88) [K27165]

Name of this pathway: Protein export - Yamadazyma tenuis
KEGG pathway cten03060
Class: Genetic Information Processing > Folding, sorting and degradation
